Polypeptide chain elongation in Umbelopsis vinacea

Class: Protein biosynthesis. Proteins placed by automatic annotation (unreviewed entries).

Member. Genes: INT44_006740 (A0A8H7PI89), INT44_002723 (A0A8H7UHX2)
  ATP + H2O = ADP + phosphate + H(+) [RHEA:13065]
Other members. Genes: MEF1 (INT44_000018, A0A8H7PHP9)
